A KEGG organism pathway
Organism: Hymenobacter taeanensis (Prokaryotes > Bacteria > Bacteroidota > Hymenobacter)
Derived from the reference map by orthology, which does not show that the pathway is active here.

## Reaction sequence 1 (genes listed for only part of it)
Step 1: L-Tryptophan => L-Formylkynurenine. L-Tryptophan + Oxygen <=> L-Formylkynurenine (R00678, EC 1.13.11.11). Catalysed by tryptophan 2,3-dioxygenase: HMJ29_17785.
Step 2: L-Formylkynurenine => L-Kynurenine. Reaction R01959. No gene is listed for this step.
Step 3: L-Kynurenine => 3-Hydroxy-L-kynurenine. L-Kynurenine + Oxygen + NADPH + H+ <=> 3-Hydroxy-L-kynurenine + NADP+ + H2O (R01960, EC 1.14.13.9). Catalysed by kynurenine 3-monooxygenase: HMJ29_08330.
Step 4: 3-Hydroxy-L-kynurenine => 3-Hydroxyanthranilate. 3-Hydroxy-L-kynurenine + H2O <=> 3-Hydroxyanthranilate + L-Alanine (R02668, EC 3.7.1.3). Catalysed by kynureninase: kynU (HMJ29_08310).
Step 5: 3-Hydroxyanthranilate => 2-Amino-3-carboxymuconate semialdehyde. 3-Hydroxyanthranilate + Oxygen <=> 2-Amino-3-carboxymuconate semialdehyde (R02665, EC 1.13.11.6). Catalysed by 3-hydroxyanthranilate 3,4-dioxygenase: HMJ29_08300.
Step 6: 2-Amino-3-carboxymuconate semialdehyde => 2-Aminomuconate semialdehyde. 2-Amino-3-carboxymuconate semialdehyde <=> 2-Aminomuconate semialdehyde + CO2 (R04323, EC 4.1.1.45). Catalysed by aminocarboxymuconate-semialdehyde decarboxylase: HMJ29_08305.
Step 7: 2-Aminomuconate semialdehyde => 2-Aminomuconate. 2-Aminomuconate semialdehyde + NAD+ + H2O <=> 2-Aminomuconate + H+ + NADH (R03889, EC 1.2.1.32). Catalysed by aminomuconate-semialdehyde/2-hydroxymuconate-6-semialdehyde dehydrogenase: HMJ29_08265.

## Further reactions
- 3-Hydroxyanthranilate => Cinnavalininate. 2 3-Hydroxyanthranilate + 4 Oxygen <=> Cinnavalininate + 2 Superoxide + 2 Hydrogen peroxide + 2 H+ (R02670, EC 1.11.1.6). Catalysed by catalase: HMJ29_06215, HMJ29_11425.
- Indole-3-acetaldehyde => Indole-3-acetate. Indole-3-acetaldehyde + NAD+ + H2O <=> Indole-3-acetate + NADH + H+ (R02678, EC 1.2.1.3). Catalysed by aldehyde dehydrogenase (NAD+): HMJ29_05385.
- (Indol-3-yl)acetamide => Indole-3-acetate. (Indol-3-yl)acetamide + H2O <=> Indole-3-acetate + Ammonia (R03096, EC 3.5.1.4). Catalysed by amidase: HMJ29_00365.
- L-Formylkynurenine => Formylanthranilate. L-Formylkynurenine + H2O <=> Formylanthranilate + L-Alanine (R03936, EC 3.7.1.3). Catalysed by kynureninase: kynU.
- L-Kynurenine => Anthranilate. L-Kynurenine + H2O <=> Anthranilate + L-Alanine (R00987, EC 3.7.1.3). Catalysed by kynureninase: kynU.
- 2-Oxoadipate => Glutaryl-CoA. 2-Oxoadipate + CoA + NAD+ <=> Glutaryl-CoA + CO2 + NADH + H+ (R01933, EC 1.2.1.-). Catalysed by dihydrolipoyl dehydrogenase: lpdA (HMJ29_05510), lpdA (HMJ29_12690); 2-oxoglutarate dehydrogenase E2 component (dihydrolipoamide succinyltransferase): odhB (HMJ29_05535), HMJ29_16520.
- Glutaryl-CoA => Crotonoyl-CoA. Glutaryl-CoA + Electron-transferring flavoprotein <=> Crotonoyl-CoA + Reduced electron-transferring flavoprotein + CO2 (R02488, EC 1.3.8.6). Catalysed by glutaryl-CoA dehydrogenase: HMJ29_03405.
- Acetoacetyl-CoA => Acetyl-CoA. 2 Acetyl-CoA <=> CoA + Acetoacetyl-CoA (R00238, EC 2.3.1.9). Catalysed by acetyl-CoA C-acetyltransferase: HMJ29_15695.
- 2-Aminomuconate => gamma-Oxalocrotonate. 2-Aminomuconate + H2O <=> gamma-Oxalocrotonate + Ammonia (R03887, EC 3.5.99.5). Catalysed by 2-aminomuconate deaminase: HMJ29_03665.
- 5-Hydroxyindoleacetaldehyde => 5-Hydroxyindoleacetate. 5-Hydroxyindoleacetaldehyde + NAD+ + H2O <=> 5-Hydroxyindoleacetate + H+ + NADH (R04903, EC 1.2.1.3). Catalysed by aldehyde dehydrogenase (NAD+): HMJ29_05385.

Name of this pathway: Tryptophan metabolism - Hymenobacter taeanensis
KEGG pathway hts00380
Class: Metabolism > Amino acid metabolism
